# Citrate cycle (TCA cycle) - Halobaculum sp. CBA1158
KEGG pathway hacb00020
Organism: Halobaculum sp. CBA1158 (Prokaryotes > Archaea > Methanobacteriota > Halobaculum)
Projected from a reference pathway through KEGG orthologs, so not all of it need apply to this organism.
Class: Metabolism > Carbohydrate metabolism

## Citrate cycle (TCA cycle, Krebs cycle) (module M00009, complete in this genome)
1) Acetyl-CoA + Oxaloacetate <=> Citrate. Citrate + CoA <=> Acetyl-CoA + H2O + Oxaloacetate (R00351, EC 2.3.3.5). Catalysed by 2-methylcitrate synthase: Hbl1158_03860.
2) Citrate <=> Isocitrate. Citrate <=> cis-Aconitate + H2O (R01325, EC 4.2.1.3). Catalysed by aconitate hydratase A / 2-methylisocitrate dehydratase: Hbl1158_14225, Hbl1158_16335. Then: Isocitrate <=> cis-Aconitate + H2O (R01900, EC 4.2.1.3). Catalysed by aconitate hydratase A / 2-methylisocitrate dehydratase: Hbl1158_14225, Hbl1158_16335. Alternatively: Citrate <=> Isocitrate (R01324, EC 4.2.1.3). Catalysed by aconitate hydratase A / 2-methylisocitrate dehydratase: Hbl1158_14225, Hbl1158_16335.
3) Isocitrate => 2-Oxoglutarate. Isocitrate + NADP+ <=> Oxalosuccinate + NADPH + H+ (R01899, EC 1.1.1.42). Catalysed by isocitrate dehydrogenase: icd (Hbl1158_05790). Then: Oxalosuccinate <=> 2-Oxoglutarate + CO2 (R00268, EC 1.1.1.42). Catalysed by isocitrate dehydrogenase: icd. Alternatively: Isocitrate + NADP+ <=> 2-Oxoglutarate + CO2 + NADPH + H+ (R00267, EC 1.1.1.42). Catalysed by isocitrate dehydrogenase: icd.
4) 2-Oxoglutarate + Enzyme N6-(lipoyl)lysine => [Dihydrolipoyllysine-residue succinyltransferase] S-succinyldihydrolipoyllysine. Reaction R00621 then R03316 or R01700. No gene is listed for this step.
5) [Dihydrolipoyllysine-residue succinyltransferase] S-succinyldihydrolipoyllysine <=> Succinyl-CoA + Enzyme N6-(dihydrolipoyl)lysine. Reaction R02570. No gene is listed for this step.
6) Enzyme N6-(dihydrolipoyl)lysine <=> Enzyme N6-(lipoyl)lysine. Enzyme N6-(dihydrolipoyl)lysine + NAD+ <=> Enzyme N6-(lipoyl)lysine + NADH + H+ (R07618, EC 1.8.1.4). Catalysed by dihydrolipoyl dehydrogenase: lpdA (Hbl1158_14550).
  Alternative to steps 4-5: 2-Oxoglutarate <=> Succinyl-CoA. 2 Reduced ferredoxin + Succinyl-CoA + CO2 + 2 H+ <=> 2 Oxidized ferredoxin + 2-Oxoglutarate + CoA (R01197, EC 1.2.7.11, 1.2.7.3). Catalysed by 2-oxoglutarate/2-oxoacid ferredoxin oxidoreductase subunit alpha: Hbl1158_05030; 2-oxoglutarate/2-oxoacid ferredoxin oxidoreductase subunit beta: Hbl1158_05025.
7) Succinyl-CoA <=> Succinate. ATP + Succinate + CoA <=> ADP + Orthophosphate + Succinyl-CoA (R00405, EC 6.2.1.5). Catalysed by succinyl-CoA synthetase alpha subunit: sucD (Hbl1158_13250); succinyl-CoA synthetase beta subunit: sucC (Hbl1158_13255).
8) Succinate <=> Fumarate. Quinone + Succinate <=> Hydroquinone + Fumarate (R02164, EC 1.3.5.1). Catalysed by succinate dehydrogenase flavoprotein subunit: Hbl1158_09780; succinate dehydrogenase iron-sulfur subunit: Hbl1158_09785; succinate dehydrogenase cytochrome b subunit: sdhC (Hbl1158_09795); succinate dehydrogenase membrane anchor subunit: Hbl1158_09790.
9) Fumarate <=> (S)-Malate. (S)-Malate <=> Fumarate + H2O (R01082, EC 4.2.1.2). Catalysed by fumarate hydratase, class II: Hbl1158_09260.
10) (S)-Malate <=> Oxaloacetate. (S)-Malate + NAD+ <=> Oxaloacetate + NADH + H+ (R00342, EC 1.1.1.37). Catalysed by malate dehydrogenase: mdh (Hbl1158_01450).

## Pyruvate oxidation, pyruvate => acetyl-CoA (module M00307, complete in this genome)
1) Pyruvate + Thiamin diphosphate => 2-(alpha-Hydroxyethyl)thiamine diphosphate. Pyruvate + Thiamin diphosphate <=> 2-(alpha-Hydroxyethyl)thiamine diphosphate + CO2 (R00014, EC 1.2.4.1). Catalysed by pyruvate dehydrogenase E1 component subunit alpha: pdhA (Hbl1158_00090), Hbl1158_04865, Hbl1158_12860; pyruvate dehydrogenase E1 component subunit beta: Hbl1158_00095.
2) 2-(alpha-Hydroxyethyl)thiamine diphosphate + Enzyme N6-(lipoyl)lysine <=> [Dihydrolipoyllysine-residue acetyltransferase] S-acetyldihydrolipoyllysine + Thiamin diphosphate (R03270, EC 1.2.4.1). Catalysed by pyruvate dehydrogenase E1 component subunit alpha: pdhA, Hbl1158_04865, Hbl1158_12860; pyruvate dehydrogenase E1 component subunit beta: Hbl1158_00095.
3) [Dihydrolipoyllysine-residue acetyltransferase] S-acetyldihydrolipoyllysine <=> Acetyl-CoA + Enzyme N6-(dihydrolipoyl)lysine. Acetyl-CoA + Enzyme N6-(dihydrolipoyl)lysine <=> CoA + [Dihydrolipoyllysine-residue acetyltransferase] S-acetyldihydrolipoyllysine (R02569, EC 2.3.1.12). Catalysed by pyruvate dehydrogenase E2 component (dihydrolipoyllysine-residue acetyltransferase): Hbl1158_00100.
  Alternative to steps 1-3: Pyruvate => Acetyl-CoA. Pyruvate + CoA + NAD+ <=> Acetyl-CoA + CO2 + NADH + H+ (R00209, EC 1.2.1.104). Catalysed by pyruvate dehydrogenase E1 component subunit alpha: pdhA, Hbl1158_04865, Hbl1158_12860; pyruvate dehydrogenase E1 component subunit beta: Hbl1158_00095; dihydrolipoyl dehydrogenase: lpdA; pyruvate dehydrogenase E2 component (dihydrolipoyllysine-residue acetyltransferase): Hbl1158_00100. Alternatively: 2 Reduced ferredoxin + Acetyl-CoA + CO2 + 2 H+ <=> 2 Oxidized ferredoxin + Pyruvate + CoA (R01196, EC 1.2.7.1, 1.2.7.11). Catalysed by pyruvate ferredoxin oxidoreductase alpha subunit: Hbl1158_10840; pyruvate ferredoxin oxidoreductase beta subunit: Hbl1158_10845; 2-oxoglutarate/2-oxoacid ferredoxin oxidoreductase subunit alpha: Hbl1158_05030; 2-oxoglutarate/2-oxoacid ferredoxin oxidoreductase subunit beta: Hbl1158_05025.
4) Enzyme N6-(dihydrolipoyl)lysine <=> Enzyme N6-(lipoyl)lysine. Reaction R07618 (lpdA), as in step 6 of module M00009.

## Modules complete in this genome
  Citrate cycle, first carbon oxidation, oxaloacetate => 2-oxoglutarate (M00010)
  Citrate cycle, second carbon oxidation, 2-oxoglutarate => oxaloacetate (M00011)
  Citrate cycle (TCA cycle, Krebs cycle) (M00009)
  Pyruvate oxidation, pyruvate => acetyl-CoA (M00307)
